EMBL GEMs Devosia limi DSM 17137: Nucleotide Salvage Pathway
Organism: Devosia limi DSM 17137
102 reactions and 64 genes.
The model file names no subsystems; reactions are grouped by the subsystem or pathway that their identifiers have in BiGG, VMH, KEGG or MetaCyc, so a group may be only a fragment of its pathway.

1. 2',3'-cyclic-nucleotide phosphodiesterase (UMP) (periplasm), EC 3.1.4.16
   2',3'-Cyclic UMP + H2O → 3'-UMP + H+  (periplasm)
   Genes: WP_046134202.1

2. 3'-nucleotidase (UMP) (periplasm), EC 3.1.3.6
   3'-UMP + H2O → Phosphate + Uridine  (periplasm)
   Genes: WP_046134202.1

3. 2',3'-cyclic-nucleotide phosphodiesterase (CMP) (periplasm), EC 3.1.4.16
   2',3'-Cyclic CMP + H2O → 3'-cmp + H+  (periplasm)
   Genes: WP_046134202.1

4. 3'-nucleotidase (CMP) (periplasm), EC 3.1.3.6
   3'-cmp + H2O → Cytidine + Phosphate  (periplasm)
   Genes: WP_046134202.1

5. 2',3'-cyclic-nucleotide phosphodiesterase (AMP) (periplasm), EC 3.1.4.16
   2',3'-Cyclic AMP + H2O → 3'-AMP + H+  (periplasm)
   Genes: WP_046134202.1

6. 3'-nucleotidase (AMP) (periplasm), EC 3.1.3.6
   3'-AMP + H2O → Adenosine + Phosphate  (periplasm)
   Genes: WP_046134202.1

7. 2',3'-cyclic-nucleotide phosphodiesterase (GMP) (periplasm), EC 3.1.4.16
   2',3'-Cyclic GMP + H2O → 3'-GMP + H+  (periplasm)
   Genes: WP_046134202.1

8. 3'-nucleotidase (GMP) (periplasm), EC 3.1.3.6
   3'-GMP + H2O → Guanosine + Phosphate  (periplasm)
   Genes: WP_046134202.1

9. Adenylate kinase, EC 2.7.4.3
   AMP + ATP ⇌ 2 ADP  (cytosol)
   Genes: WP_046136758.1

10. Adentylate kinase (GTP), EC 2.7.4.4
   AMP + GTP ⇌ ADP + GDP  (cytosol)
   Genes: WP_046136758.1 or WP_082093743.1

11. Adenylate cyclase, EC 4.6.1.1
   ATP → CAMP + Diphosphate  (cytosol)
   Genes: WP_046133891.1

12. 3',5'-cyclic-nucleotide phosphodiesterase, EC 3.1.4.53
   CAMP + H2O → AMP + H+  (cytosol)
   Genes: WP_046134247.1 or WP_052950649.1

13. AMP nucleosidase, EC 3.2.2.4
   AMP + H2O → Adenine + Alpha-D-Ribose 5-phosphate  (cytosol)
   Genes: WP_046136131.1

14. Adenine deaminase, EC 3.5.4.2
   Adenine + H+ + H2O → Hypoxanthine + Ammonium  (cytosol)
   Genes: WP_046134248.1 or WP_046134416.1 or WP_046134787.1

15. Hypoxanthine dehydrogenase, EC 1.17.1.4
   H2O + Hypoxanthine + NAD+ → H+ + NADH + Xanthine  (cytosol)
   Genes: WP_082093663.1 or (WP_046134258.1 and WP_046134259.1)

16. Purine-nucleoside phosphorylase (Xanthosine), EC 2.4.2.1
   Phosphate + Xanthosine ⇌ Alpha-D-Ribose 1-phosphate + Xanthine  (cytosol)
   Genes: WP_046133928.1 or WP_046136825.1

17. Purine-nucleoside phosphorylase (Adenosine), EC 2.4.2.1
   Adenosine + Phosphate ⇌ Adenine + Alpha-D-Ribose 1-phosphate  (cytosol)
   Genes: WP_046133928.1 or WP_046136825.1

18. Adenine phosphoribosyltransferase, EC 2.4.2.8
   Adenine + 5-Phospho-alpha-D-ribose 1-diphosphate → AMP + Diphosphate  (cytosol)
   Genes: WP_046134225.1

19. Purine-nucleoside phosphorylase (Deoxyadenosine), EC 2.4.2.1
   Deoxyadenosine + Phosphate ⇌ 2-Deoxy-D-ribose 1-phosphate + Adenine  (cytosol)
   Genes: WP_046133928.1 or WP_046136825.1

20. Deoxyuridine phosphorylase, EC 2.4.2.4
   Deoxyuridine + Phosphate ⇌ 2-Deoxy-D-ribose 1-phosphate + Uracil  (cytosol)
   Genes: WP_046133928.1 or WP_046136825.1 or WP_046136829.1

21. Purine-nucleoside phosphorylase (Deoxyguanosine), EC 2.4.2.4
   Deoxyguanosine + Phosphate ⇌ 2-Deoxy-D-ribose 1-phosphate + Guanine  (cytosol)
   Genes: WP_046133928.1 or WP_046136825.1

22. Purine-nucleoside phosphorylase (Deoxyinosine), EC 2.4.2.4
   Deoxyinosine + Phosphate ⇌ 2-Deoxy-D-ribose 1-phosphate + Hypoxanthine  (cytosol)
   Genes: WP_046133928.1 or WP_046136825.1

23. Thymidine phosphorylase, EC 2.4.2.4
   Phosphate + Thymidine ⇌ 2-Deoxy-D-ribose 1-phosphate + Thymine  (cytosol)
   Genes: WP_046136829.1

24. Hypoxanthine phosphoribosyltransferase (Hypoxanthine), EC 2.4.2.8
   Hypoxanthine + 5-Phospho-alpha-D-ribose 1-diphosphate → IMP + Diphosphate  (cytosol)
   Genes: WP_046134477.1 or WP_046135550.1

25. 5'-nucleotidase (IMP), EC 3.1.3.5
   H2O + IMP → Inosine + Phosphate  (cytosol)
   Genes: WP_035085884.1 or WP_052950622.1

26. Inosine hydrolase, EC 3.2.2.8
   H2O + Inosine → Hypoxanthine + D-Ribose  (cytosol)
   Genes: WP_046134983.1

27. Purine-nucleoside phosphorylase (Inosine), EC 2.4.2.15
   Inosine + Phosphate ⇌ Hypoxanthine + Alpha-D-Ribose 1-phosphate  (cytosol)
   Genes: WP_046133928.1 or WP_046136825.1

28. Purine-nucleoside phosphorylase (Guanosine), EC 2.4.2.15
   Guanosine + Phosphate ⇌ Guanine + Alpha-D-Ribose 1-phosphate  (cytosol)
   Genes: WP_046133928.1 or WP_046136825.1

29. Guanine deaminase, EC 3.5.4.3
   Guanine + H+ + H2O → Ammonium + Xanthine  (cytosol)
   Genes: WP_046134251.1

30. Xanthine dehydrogenase, EC 1.17.1.4
   H2O + NAD+ + Xanthine → H+ + NADH + Urate  (cytosol)
   Genes: WP_082093663.1 or (WP_046134258.1 and WP_046134259.1)

31. Xanthine phosphoribosyltransferase, EC 2.4.2.8
   5-Phospho-alpha-D-ribose 1-diphosphate + Xanthine → Diphosphate + Xanthosine 5'-phosphate  (cytosol)
   Genes: WP_046135550.1

32. 5'-nucleotidase (XMP), EC 3.1.3.5
   H2O + Xanthosine 5'-phosphate → Phosphate + Xanthosine  (cytosol)
   Genes: WP_035085884.1 or WP_046134202.1 or WP_052950622.1

33. Xanthosine hydrolase, EC 3.2.2.1
   H2O + Xanthosine → D-Ribose + Xanthine  (cytosol)
   Genes: WP_046134983.1

34. Guanine phosphoribosyltransferase, EC 2.4.2.8
   Guanine + 5-Phospho-alpha-D-ribose 1-diphosphate → GMP + Diphosphate  (cytosol)
   Genes: WP_046134477.1 or WP_046135550.1

35. Guanylate kinase (GMP:ATP), EC 2.7.4.8
   ATP + GMP ⇌ ADP + GDP  (cytosol)
   Genes: WP_082093743.1

36. 5'-nucleotidase (GMP), EC 3.1.3.5
   GMP + H2O → Guanosine + Phosphate  (cytosol)
   Genes: WP_035085884.1 or WP_046134202.1 or WP_052950622.1

37. Uracil phosphoribosyltransferase, EC 2.4.2.9
   5-Phospho-alpha-D-ribose 1-diphosphate + Uracil → Diphosphate + UMP  (cytosol)
   Genes: WP_046136831.1

38. 5'-nucleotidase (UMP), EC 3.1.3.5
   H2O + UMP → Phosphate + Uridine  (cytosol)
   Genes: WP_035085884.1 or WP_046134202.1 or WP_052950622.1

39. Uridine kinase  ATPUridine, EC 2.7.1.48
   ATP + Uridine → ADP + H+ + UMP  (cytosol)
   Genes: WP_052950469.1

40. UMP kinase, EC 2.7.4.4
   ATP + UMP ⇌ ADP + UDP  (cytosol)
   Genes: WP_046135984.1 or WP_046137152.1

41. Uridine kinase (GTP:Uridine), EC 2.7.1.48
   GTP + Uridine → GDP + H+ + UMP  (cytosol)
   Genes: WP_052950469.1

42. ATP amine hydrolysis (spontaneous), EC 3.5.4.18
   ATP + H+ + H2O → ITP + Ammonium  (cytosol)
   Genes: none (spontaneous)

43. Adentylate kinase (ITP)
   AMP + ITP ⇌ ADP + IDP  (cytosol)
   Genes: WP_046136758.1

44. Nucleoside-triphosphatase (ITP), EC 3.6.1.5
   H2O + ITP → H+ + IDP + Phosphate  (cytosol)
   Genes: WP_082093766.1

45. Nucleoside triphosphate pyrophosphorylase (itp), EC 3.6.1.8
   H2O + ITP → H+ + IMP + Diphosphate  (cytosol)
   Genes: WP_046137204.1

46. Cytosine deaminase, EC 3.5.4.1
   Cytosine + H+ + H2O → Ammonium + Uracil  (cytosol)
   Genes: WP_046134788.1 or WP_046135271.1 or WP_046135492.1

47. Cytidylate kinase (CMP), EC 2.7.4.25
   ATP + CMP ⇌ ADP + CDP  (cytosol)
   Genes: WP_046137152.1

48. Nucleoside-diphosphate kinase (ATP:CDP), EC 2.7.4.6
   ATP + CDP ⇌ ADP + CTP  (cytosol)
   Genes: WP_046134311.1

49. Nucleoside-triphosphatase (CTP), EC 3.6.1.5
   CTP + H2O → CDP + H+ + Phosphate  (cytosol)
   Genes: WP_082093766.1

50. Ribonucleoside-diphosphate reductase (CDP), EC 1.17.4.1
   CDP + Reduced thioredoxin → DCDP + H2O + Oxidized thioredoxin  (cytosol)
   Genes: WP_035031760.1 or WP_046135773.1 or WP_046135780.1 or (WP_046137072.1 and WP_046137073.1)

51. Cytidylate kinase (dCMP), EC 2.7.4.25
   ATP + DCMP ⇌ ADP + DCDP  (cytosol)
   Genes: WP_046137152.1

52. Nucleoside-diphosphate kinase (ATP:dCDP), EC 2.7.4.6
   ATP + DCDP ⇌ ADP + DCTP  (cytosol)
   Genes: WP_046134311.1

53. Nucleoside triphosphate pyrophosphorylase (dctp), EC 3.6.1.65
   DCTP + H2O → DCMP + H+ + Diphosphate  (cytosol)
   Genes: WP_046135893.1 or WP_046135950.1 or WP_052950343.1

54. 5'-nucleotidase (dCMP), EC 3.1.3.89
   DCMP + H2O → Deoxycytidine + Phosphate  (cytosol)
   Genes: WP_046134202.1 or WP_052950622.1

55. Deoxycytidine deaminase, EC 3.5.4.5
   Deoxycytidine + H+ + H2O → Deoxyuridine + Ammonium  (cytosol)
   Genes: WP_083588493.1

56. Deoxyuridine kinase (ATP:Deoxyuridine), EC 2.7.1.21
   ATP + Deoxyuridine → ADP + DUMP + H+  (cytosol)
   Genes: WP_046133614.1

57. 5'-nucleotidase (dUMP), EC 3.1.3.89
   DUMP + H2O → Deoxyuridine + Phosphate  (cytosol)
   Genes: WP_046134202.1 or WP_052950622.1

58. Thymidylate synthase, EC 2.1.1.45
   DUMP + 5,10-Methylenetetrahydrofolate → 7,8-Dihydrofolate + DTMP  (cytosol)
   Genes: WP_046134897.1 or WP_046134918.1

59. DTMP kinase, EC 2.7.4.9
   ATP + DTMP ⇌ ADP + DTDP  (cytosol)
   Genes: WP_046136136.1

60. Nucleoside-diphosphate kinase (ATP:dTDP), EC 2.7.4.6
   ATP + DTDP ⇌ ADP + DTTP  (cytosol)
   Genes: WP_046134311.1

61. Nucleoside triphosphate pyrophosphorylase (dttp), EC 3.6.1.19
   DTTP + H2O → DTMP + H+ + Diphosphate  (cytosol)
   Genes: WP_046135893.1

62. 5'-nucleotidase (dTMP), EC 3.1.3.89
   DTMP + H2O → Phosphate + Thymidine  (cytosol)
   Genes: WP_046134202.1 or WP_052950622.1

63. Thymidine kinase (ATP:thymidine), EC 2.7.1.21
   ATP + Thymidine → ADP + DTMP + H+  (cytosol)
   Genes: WP_046133614.1

64. Uridylate kinase (dUMP), EC 2.7.4.9
   ATP + DUMP ⇌ ADP + DUDP  (cytosol)
   Genes: WP_046135984.1

65. Nucleoside-diphosphate kinase (ATP:dUDP), EC 2.7.4.6
   ATP + DUDP ⇌ ADP + DUTP  (cytosol)
   Genes: WP_046134311.1

66. DUTP diphosphatase, EC 3.6.1.23
   DUTP + H2O → DUMP + H+ + Diphosphate  (cytosol)
   Genes: WP_046137085.1

67. Nucleoside triphosphate pyrophosphorylase (ctp), EC 3.6.1.8
   CTP + H2O → CMP + H+ + Diphosphate  (cytosol)
   Genes: WP_046135893.1 or WP_046135950.1 or WP_052950343.1

68. Diguanylate cyclase
   2 GTP → 2 Diphosphate + Cyclic diguanosine monophosphate  (cytosol)
   Genes: WP_046134621.1 or WP_046135595.1 or WP_046135681.1 or WP_046135885.1 or WP_046136098.1 or WP_046136945.1 or WP_046136946.1 or WP_052950374.1 or WP_052950499.1 or WP_052950566.1 or WP_052950593.1 or WP_052950616.1 or WP_072866464.1 or WP_082093682.1

69. GTP amine hydrolysis (spontaneous)
   GTP + H+ + H2O → Ammonium + XTP  (cytosol)
   Genes: none (spontaneous)

70. Nucleoside triphosphate pyrophosphorylase (xtp), EC 3.6.1.66
   H2O + XTP → H+ + Diphosphate + Xanthosine 5'-phosphate  (cytosol)
   Genes: WP_046137204.1

71. Guanylate cyclase, EC 4.6.1.2
   GTP → 3',5'-Cyclic GMP + Diphosphate  (cytosol)
   Genes: WP_046133891.1

72. 3',5'-cyclic-nucleotide phosphodiesterase, EC 3.1.4.35
   3',5'-Cyclic GMP + H2O → GMP + H+  (cytosol)
   Genes: WP_052950649.1

73. Linear diguanylate phosphodiesterase
   H2O + 5-Phosphoguanylyl(3->5)guanosine → 2 GMP + H+  (cytosol)

74. Nucleoside-diphosphate kinase (ATP:GDP), EC 2.7.4.6
   ATP + GDP ⇌ ADP + GTP  (cytosol)
   Genes: WP_046134311.1

75. Nucleoside-diphosphate kinase (ATP:UDP), EC 2.7.4.6
   ATP + UDP ⇌ ADP + UTP  (cytosol)
   Genes: WP_046134311.1

76. Nucleoside triphosphate pyrophosphorylase (utp), EC 3.6.1.8
   H2O + UTP → H+ + Diphosphate + UMP  (cytosol)
   Genes: WP_046135893.1

77. Nicotinate-nucleotide adenylyltransferase, EC 2.7.7.18
   ATP + H+ + Nicotinate D-ribonucleotide ⇌ Deamino-NAD+ + Diphosphate  (cytosol)
   Genes: WP_046134431.1

78. 5'-nucleotidase (CMP), EC 3.1.3.91
   CMP + H2O → Cytidine + Phosphate  (cytosol)
   Genes: WP_035085884.1 or WP_046134202.1 or WP_052950622.1

79. Cytidine deaminase, EC 3.5.4.5
   Cytidine + H+ + H2O → Ammonium + Uridine  (cytosol)
   Genes: WP_083588493.1

80. ATP:cytidine 5'-phosphotransferase, EC 2.7.1.48
   ATP + Cytidine → ADP + CMP + H+  (cytosol)
   Genes: WP_052950469.1

81. Cytidine kinase (GTP), EC 2.7.1.48
   Cytidine + GTP → CMP + GDP + H+  (cytosol)
   Genes: WP_052950469.1

82. 5'-nucleotidase (AMP), EC 3.1.3.5
   AMP + H2O → Adenosine + Phosphate  (cytosol)
   Genes: WP_035085884.1 or WP_046134202.1 or WP_052950622.1

83. Adenosine kinase, EC 2.7.1.74
   Adenosine + ATP → ADP + AMP + H+  (cytosol)
   Genes: WP_046136758.1 or WP_046137228.1

84. Nucleoside-triphosphatase (GTP), EC 3.6.5.6
   GTP + H2O → GDP + H+ + Phosphate  (cytosol)
   Genes: WP_082093766.1

85. Nucleoside triphosphate pyrophosphorylase (gtp), EC 3.6.1.8
   GTP + H2O → GMP + H+ + Diphosphate  (cytosol)
   Genes: WP_046135893.1 or WP_046135950.1

86. Nucleoside triphosphate pyrophosphorylase (atp), EC 3.6.1.8
   ATP + H2O → AMP + H+ + Diphosphate  (cytosol)
   Genes: WP_046135893.1

87. Ribonucleoside-diphosphate reductase (ADP), EC 1.17.4.1
   ADP + Reduced thioredoxin → DADP + H2O + Oxidized thioredoxin  (cytosol)
   Genes: WP_035031760.1 or WP_046135773.1 or WP_046135780.1 or (WP_046137072.1 and WP_046137073.1)

88. Deoxyadenylate kinase, EC 2.7.4.3
   ATP + DAMP ⇌ ADP + DADP  (cytosol)
   Genes: WP_046136758.1

89. Nucleoside-diphosphate kinase (ATP:dADP), EC 2.7.4.6
   ATP + DADP ⇌ ADP + DATP  (cytosol)
   Genes: WP_046134311.1

90. DATP amine hydrolysis (spontaneous)
   DATP + H+ + H2O → DITP + Ammonium  (cytosol)
   Genes: none (spontaneous)

91. Nucleoside triphosphate pyrophosphorylase (ditp), EC 3.6.1.66
   DITP + H2O → DIMP + H+ + Diphosphate  (cytosol)
   Genes: WP_046137204.1

92. 5'-nucleotidase (dIMP)
   DIMP + H2O → Deoxyinosine + Phosphate  (cytosol)
   Genes: WP_052950622.1

93. Nucleoside triphosphate pyrophosphorylase (datp), EC 3.6.1.19
   DATP + H2O → DAMP + H+ + Diphosphate  (cytosol)
   Genes: WP_046135893.1

94. 5'-nucleotidase (dAMP), EC 3.1.3.89
   DAMP + H2O → Deoxyadenosine + Phosphate  (cytosol)
   Genes: WP_046134202.1 or WP_052950622.1

95. Ribonucleoside-diphosphate reductase (GDP), EC 1.17.4.1
   GDP + Reduced thioredoxin → DGDP + H2O + Oxidized thioredoxin  (cytosol)
   Genes: WP_035031760.1 or WP_046135773.1 or WP_046135780.1 or (WP_046137072.1 and WP_046137073.1)

96. Deoxyguanylate kinase (dGMP:ATP), EC 2.7.4.8
   ATP + DGMP ⇌ ADP + DGDP  (cytosol)
   Genes: WP_082093743.1

97. Nucleoside-diphosphate kinase (ATP:dGDP), EC 2.7.4.6
   ATP + DGDP ⇌ ADP + DGTP  (cytosol)
   Genes: WP_046134311.1

98. Nucleoside triphosphate pyrophosphorylase (dgtp), EC 3.6.1.19
   DGTP + H2O → DGMP + H+ + Diphosphate  (cytosol)
   Genes: WP_046135893.1 or WP_046135950.1

99. 5'-nucleotidase (dGMP), EC 3.1.3.89
   DGMP + H2O → Deoxyguanosine + Phosphate  (cytosol)
   Genes: WP_046134202.1 or WP_052950622.1

100. Nucleoside triphosphate tripolyhydrolase, EC 3.1.5.1
   DGTP + H2O → Deoxyguanosine + Inorganic triphosphate  (cytosol)
   Genes: WP_046135838.1

101. Ribonucleoside-diphosphate reductase (UDP), EC 1.17.4.1
   Reduced thioredoxin + UDP → DUDP + H2O + Oxidized thioredoxin  (cytosol)
   Genes: WP_035031760.1 or WP_046135773.1 or WP_046135780.1 or (WP_046137072.1 and WP_046137073.1)

102. Ribonucleoside-triphosphate reductase (ATP) (flavodoxin)
   ATP + Flavodoxin (reduced) - obsolete → DATP + H2O + Flavodoxin (oxidized) - obsolete  (cytosol)